Pathway: Ribosome - Brucella suis 1330
KEGG pathway bsi03010
Organism: Brucella suis 1330 (Prokaryotes > Bacteria > Alphaproteobacteria > Brucella)
The steps and any description are KEGG's general ones. This genome's genes are matched to them by orthology.
Class: Genetic Information Processing > Translation

Genes
* bs16SC (BS1330_IIr03): 16S ribosomal RNA [K01977]
* BS1330_Ir03: 16S ribosomal RNA [K01977]
* BS1330_Ir06: 16S ribosomal RNA [K01977]
* bs23SC (BS1330_IIr02): 23S ribosomal RNA [K01980]
* BS1330_Ir02: 23S ribosomal RNA [K01980]
* BS1330_Ir05: 23S ribosomal RNA [K01980]
* bs5SD (BS1330_IIr01): 5S ribosomal RNA [K01985]
* BS1330_Ir01: 5S ribosomal RNA [K01985]
* BS1330_Ir04: 5S ribosomal RNA [K01985]
* rpsA (BS1330_I0027): 30S ribosomal protein S1 [K02945]
* rpsB (BS1330_I1158): 30S ribosomal protein S2 [K02967]
* rpsC (BS1330_I1223): 30S ribosomal protein S3 [K02982]
* rpsD (BS1330_I0826): 30S ribosomal protein S4 [K02986]
* rpsE (BS1330_I1212): 30S ribosomal protein S5 [K02988]
* rpsF (BS1330_I0456): 30S ribosomal protein S6 [K02990]
* rpsG (BS1330_I1233): 30S ribosomal protein S7 [K02992]
* rpsH (BS1330_I1215): 30S ribosomal protein S8 [K02994]
* rpsI (BS1330_I0786): 30S ribosomal protein S9 [K02996]
* rpsJ (BS1330_I1230): 30S ribosomal protein S10 [K02946]
* rpsK (BS1330_I1206): 30S ribosomal protein S11 [K02948]
* rpsL (BS1330_I1234): 30S ribosomal protein S12 [K02950]
* rpsM (BS1330_I1207): 30S ribosomal protein S13 [K02952]
* rpsN (BS1330_I1216): 30S ribosomal protein S14 [K02954]
* rpsO (BS1330_I2162): 30S ribosomal protein S15 [K02956]
* rpsP (BS1330_I1818): 30S ribosomal protein S16 [K02959]
* rpsQ (BS1330_I1220): 30S ribosomal protein S17 [K02961]
* rpsR (BS1330_I0455): 30S ribosomal protein S18 [K02963]
* rpsS (BS1330_I1225): 30S ribosomal protein S19 [K02965]
* rpsT (BS1330_I2179): 30S ribosomal protein S20 [K02968]
* rpsU (BS1330_II0958): 30S ribosomal protein S21 [K02970]
* rplA (BS1330_I1243): 50S ribosomal protein L1 [K02863]
* rplB (BS1330_I1226): 50S ribosomal protein L2 [K02886]
* rplC (BS1330_I1229): 50S ribosomal protein L3 [K02906]
* rplD (BS1330_I1228): 50S ribosomal protein L4 [K02926]
* rplE (BS1330_I1217): 50S ribosomal protein L5 [K02931]
* rplF (BS1330_I1214): 50S ribosomal protein L6 [K02933]
* rplI (BS1330_I0453): 50S ribosomal protein L9 [K02939]
* rplJ (BS1330_I1242): 50S ribosomal protein L10 [K02864]
* rplK (BS1330_I1244): 50S ribosomal protein L11 [K02867]
* rplL (BS1330_I1241): 50S ribosomal protein L7/L12 [K02935]
* rplM (BS1330_I0787): 50S ribosomal protein L13 [K02871]
* rplN (BS1330_I1219): 50S ribosomal protein L14 [K02874]
* rplO (BS1330_I1210): 50S ribosomal protein L15 [K02876]
* rplP (BS1330_I1222): 50S ribosomal protein L16 [K02878]
* rplQ (BS1330_I1204): 50S ribosomal protein L17 [K02879]
* rplR (BS1330_I1213): 50S ribosomal protein L18 [K02881]
* rplS (BS1330_I1901): 50S ribosomal protein L19 [K02884]
* rplT (BS1330_I2114): 50S ribosomal protein L20 [K02887]
* rplU (BS1330_I1844): 50S ribosomal protein L21 [K02888]
* rplV (BS1330_I1224): 50S ribosomal protein L22 [K02890]
* rplW (BS1330_I1227): 50S ribosomal protein L23 [K02892]
* rplX (BS1330_I1218): 50S ribosomal protein L24 [K02895]
* BS1330_I1529: 50S ribosomal protein L25/general stress protein Ctc [K02897]
* rpmA (BS1330_I1843): 50S ribosomal protein L27 [K02899]
* rpmB (BS1330_I2009): 50S ribosomal protein L28 [K02902]
* rpmC (BS1330_I1221): 50S ribosomal protein L29 [K02904]
* rpmD (BS1330_I1211): 50S ribosomal protein L30 [K02907]
* rpmE (BS1330_I1710): 50S ribosomal protein L31 [K02909]
* rpmF (BS1330_I1769): 50S ribosomal protein L32 [K02911]
* rpmG (BS1330_II0604): 50S ribosomal protein L33 [K02913]
* rpmH (BS1330_II1013): 50S ribosomal protein L34 [K02914]
* rpmI (BS1330_I2113): 50S ribosomal protein L35 [K02916]
* rpmJ (BS1330_I1740): 50S ribosomal protein L36 [K02919]
